Peptidoglycan biosynthesis in Paraglaciecola mesophila

Class: Cell wall biogenesis. Proteins placed by automatic annotation (unreviewed entries).

Member: D-alanine--D-alanine ligase (EC 6.3.2.4). Genes: ddl (FX988_03411, A0A857JP44)
  2 D-alanine + ATP = D-alanyl-D-alanine + ADP + phosphate + H(+) [RHEA:11224]
Member: UDP-N-acetylmuramate dehydrogenase (EC 1.3.1.98). Genes: murB (FX988_02306, A0A857JLR1)
  UDP-N-acetyl-alpha-D-muramate + NADP(+) = UDP-N-acetyl-3-O-(1-carboxyvinyl)-alpha-D-glucosamine + NADPH + H(+) [RHEA:12248]
Member: UDP-N-acetylmuramoyl-L-alanine--D-glutamate ligase (EC 6.3.2.9). Genes: murD (FX988_03407, A0A857JP53)
  UDP-N-acetyl-alpha-D-muramoyl-L-alanine + D-glutamate + ATP = UDP-N-acetyl-alpha-D-muramoyl-L-alanyl-D-glutamate + ADP + phosphate + H(+) [RHEA:16429]
Member: UDP-N-acetylglucosamine 1-carboxyvinyltransferase (EC 2.5.1.7). Genes: murA (FX988_02020, A0A857JME3)
  phosphoenolpyruvate + UDP-N-acetyl-alpha-D-glucosamine = UDP-N-acetyl-3-O-(1-carboxyvinyl)-alpha-D-glucosamine + phosphate [RHEA:18681]
Member: UDP-N-acetylmuramate--L-alanine ligase (EC 6.3.2.8). Genes: murC (FX988_03410, A0A857JQ12)
  UDP-N-acetyl-alpha-D-muramate + L-alanine + ATP = UDP-N-acetyl-alpha-D-muramoyl-L-alanine + ADP + phosphate + H(+) [RHEA:23372]
Member: peptidoglycan glycosyltransferase (EC 2.4.99.28). Genes: mrdB (FX988_01074, A0A857JHS7), FX988_02092 (A0A857JJV3), FX988_01912 (A0A857JL27), ftsW (FX988_03408, A0A857JM49)
  [GlcNAc-(1->4)-Mur2Ac(oyl-L-Ala-gamma-D-Glu-L-Lys-D-Ala-D-Ala)](n)-di-trans,octa-cis-undecaprenyl diphosphate + beta-D-GlcNAc-(1->4)-Mur2Ac(oyl-L-Ala-gamma-D-Glu-L-Lys-D-Ala-D-Ala)-di-trans,octa-cis-undecaprenyl diphosphate = [GlcNAc-(1->4)-Mur2Ac(oyl-L-Ala-gamma-D-Glu-L-Lys-D-Ala-D-Ala)](n+1)-di-trans,octa-cis-undecaprenyl diphosphate + di-trans,octa-cis-undecaprenyl diphosphate + H(+) [RHEA:23708]
Member: UDP-N-acetylmuramoyl-tripeptide--D-alanyl-D-alanine ligase (EC 6.3.2.10). Genes: murF (FX988_03405, A0A857JNT3)
  D-alanyl-D-alanine + UDP-N-acetyl-alpha-D-muramoyl-L-alanyl-gamma-D-glutamyl-meso-2,6-diaminopimelate + ATP = UDP-N-acetyl-alpha-D-muramoyl-L-alanyl-gamma-D-glutamyl-meso-2,6-diaminopimeloyl-D-alanyl-D-alanine + ADP + phosphate + H(+) [RHEA:28374]
Member: phospho-N-acetylmuramoyl-pentapeptide-transferase (EC 2.7.8.13). Genes: mraY (FX988_03406, A0A857JQA8)
  UDP-N-acetyl-alpha-D-muramoyl-L-alanyl-gamma-D-glutamyl-meso-2,6-diaminopimeloyl-D-alanyl-D-alanine + di-trans,octa-cis-undecaprenyl phosphate = di-trans,octa-cis-undecaprenyl diphospho-N-acetyl-alpha-D-muramoyl-L-alanyl-D-glutamyl-meso-2,6-diaminopimeloyl-D-alanyl-D-alanine + UMP [RHEA:28386]
Member: undecaprenyldiphospho-muramoylpentapeptide beta-N-acetylglucosaminyltransferase (EC 2.4.1.227). Genes: murG (FX988_03409, A0A857JPT9)
  di-trans,octa-cis-undecaprenyl diphospho-N-acetyl-alpha-D-muramoyl-L-alanyl-D-glutamyl-meso-2,6-diaminopimeloyl-D-alanyl-D-alanine + UDP-N-acetyl-alpha-D-glucosamine = di-trans,octa-cis-undecaprenyl diphospho-[N-acetyl-alpha-D-glucosaminyl-(1->4)]-N-acetyl-alpha-D-muramoyl-L-alanyl-D-glutamyl-meso-2,6-diaminopimeloyl-D-alanyl-D-alanine + UDP + H(+) [RHEA:31227]
Other members. Genes: FX988_01077 (A0A857JFS3), mrdA (FX988_01073, A0A857JIQ3), murE (FX988_03404, A0A857JM44), murJ (FX988_03729, A0A857JQ02), ftsI (FX988_03403, A0A857JRF9)
